A KEGG organism pathway
Organism: Mycolicibacter virginiensis (Prokaryotes > Bacteria > Actinomycetota > Mycolicibacter)
Projected from a reference pathway through KEGG orthologs, so not all of it need apply to this organism.

## Reactions
* 1,3,4,6-Tetrachloro-1,4-cyclohexadiene => 2,4,5-Trichloro-2,5-cyclohexadiene-1-ol. 1,3,4,6-Tetrachloro-1,4-cyclohexadiene + H2O <=> 2,4,5-Trichloro-2,5-cyclohexadiene-1-ol + Hydrochloric acid (R05369, EC 3.8.1.5). Catalysed by haloalkane dehalogenase: MJO54_15755, MJO54_21955.
* 2,4,5-Trichloro-2,5-cyclohexadiene-1-ol => 2,5-Dichloro-2,5-cyclohexadiene-1,4-diol. 2,4,5-Trichloro-2,5-cyclohexadiene-1-ol + H2O <=> 2,5-Dichloro-2,5-cyclohexadiene-1,4-diol + Hydrochloric acid (R05370, EC 3.8.1.5). Catalysed by haloalkane dehalogenase: MJO54_15755, MJO54_21955.
* 2,5-Dichloro-carboxymethylenebut-2-en-4-olide => 2,5-Dichloro-4-oxohex-2-enedioate. 2,5-Dichloro-carboxymethylenebut-2-en-4-olide + H2O <=> 2,5-Dichloro-4-oxohex-2-enedioate (R06835, EC 3.1.1.45). Catalysed by carboxymethylenebutenolidase: MJO54_11845, MJO54_14365.
* cis-2-Chloro-4-carboxymethylenebut-2-en-1,4-olide => 2-Chloromaleylacetate. cis-2-Chloro-4-carboxymethylenebut-2-en-1,4-olide + H2O <=> 2-Chloromaleylacetate (R05511, EC 3.1.1.45). Catalysed by carboxymethylenebutenolidase: MJO54_11845, MJO54_14365.
* trans-4-Carboxymethylenebut-2-en-4-olide => 2-Maleylacetate. trans-4-Carboxymethylenebut-2-en-4-olide + H2O <=> 2-Maleylacetate (R06838, EC 3.1.1.45). Catalysed by carboxymethylenebutenolidase: MJO54_11845, MJO54_14365.
* cis-4-Carboxymethylenebut-2-en-4-olide => 2-Maleylacetate. cis-4-Carboxymethylenebut-2-en-4-olide + H2O <=> 2-Maleylacetate (R03893, EC 3.1.1.45). Catalysed by carboxymethylenebutenolidase: MJO54_11845, MJO54_14365.
* Protoanemonin => cis-Acetylacrylate. Protoanemonin + H2O <=> cis-Acetylacrylate (R05510, EC 3.1.1.45). Catalysed by carboxymethylenebutenolidase: MJO54_11845, MJO54_14365.
* beta-1,2,3,4,5,6-Hexachlorocyclohexane => beta-2,3,4,5,6-Pentachlorocyclohexanol. beta-1,2,3,4,5,6-Hexachlorocyclohexane + H2O <=> beta-2,3,4,5,6-Pentachlorocyclohexanol + Hydrochloric acid (R07669, EC 3.8.1.5). Catalysed by haloalkane dehalogenase: MJO54_15755, MJO54_21955.
* beta-2,3,4,5,6-Pentachlorocyclohexanol => beta-2,3,5,6-Tetrachloro-1,4-cyclohexanediol. beta-2,3,4,5,6-Pentachlorocyclohexanol + H2O <=> beta-2,3,5,6-Tetrachloro-1,4-cyclohexanediol + Hydrochloric acid (R07670, EC 3.8.1.5). Catalysed by haloalkane dehalogenase: MJO54_15755, MJO54_21955.
* 2,3,5-Trichlorodienelactone => 2,3,5-Trichloromaleylacetate. 2,3,5-Trichlorodienelactone + H2O <=> 2,3,5-Trichloromaleylacetate (R09136, EC 3.1.1.45). Catalysed by carboxymethylenebutenolidase: MJO54_11845, MJO54_14365.

## Compounds on the reference map, across all species
CO2; Succinate; Catechol; Phenol; Glycolate; Hydroquinone; 2-Hydroxymuconate semialdehyde; Benzene; 4-Chlorophenol; 2-Maleylacetate; 4-Chlorocatechol; Pentachlorophenol; 2,4-Dichlorophenol; Benzene-1,2,4-triol; 3,5-Dichlorocatechol; Tetrachlorohydroquinone; 2-Chloro-cis,cis-muconate; 3-Chloro-cis,cis-muconate; 2,4-Dichlorophenoxyacetate; 2,4-Dichloro-cis,cis-muconate; cis-1,2-Dihydrobenzene-1,2-diol; cis-4-Carboxymethylenebut-2-en-4-olide; 2-Chloro-2,5-dihydro-5-oxofuran-2-acetate; cis-2-Chloro-4-carboxymethylenebut-2-en-1,4-olide; trans-2-Chloro-4-carboxymethylenebut-2-en-1,4-olide; 3-Chlorocatechol; 6-Chlorobenzene-1,2,4-triol; 2-Chloromaleylacetate; 1,2,4-Trichlorobenzene; gamma-Pentachlorocyclohexene; 1,3,4,6-Tetrachloro-1,4-cyclohexadiene; 2,4,5-Trichloro-2,5-cyclohexadiene-1-ol; 2,5-Dichloro-2,5-cyclohexadiene-1,4-diol; 2,5-Dichlorohydroquinone; Chlorohydroquinone; 2,5-Dichlorophenol; cis,cis-4-Hydroxymuconic semialdehyde; Chloroacetic acid; beta-1,2,3,4,5,6-Hexachlorocyclohexane; delta-3,4,5,6-Tetrachlorocyclohexene; Chlorobenzene; Lindane; 4-Chlorophenoxyacetate; 5-Chloro-2-hydroxymuconic semialdehyde; Protoanemonin; cis-Acetylacrylate; 1,4-Dichlorobenzene; 3,6-Dichloro-cis-1,2-dihydroxycyclohexa-3,5-diene; 3,6-Dichlorocatechol; 2,5-Dichloro-cis,cis-muconate; 2,6-Dichlorophenol; 2,6-Dichlorohydroquinone; 2,4,6-Trichlorophenol; 2,3,6-Trichlorohydroquinone; 2,4,5-Trichlorophenoxyacetic acid; 2,4,5-Trichlorophenol; 5-Chloro-1,2,4-trihydroxybenzene; 2-Hydroxy-1,4-benzoquinone; 5,6-Dichloro-1,3-cyclohexadiene; 3,4,6-Trichlorocatechol; 3,4,6-Trichloro-cis-1,2-dihydroxycyclohexa-3,5-diene; 2,3,5-Trichloro-cis,cis-muconate; 2,5-Dichloro-carboxymethylenebut-2-en-4-olide; 2,5-Dichloro-4-oxohex-2-enedioate; 2-Chloro-3-oxoadipate; 3-Chloro-cis-1,2-dihydroxycyclohexa-3,5-diene; trans-4-Carboxymethylenebut-2-en-4-olide; 2,4-Dichloroaniline; 4-Chloroaniline; beta-2,3,4,5,6-Pentachlorocyclohexanol; beta-2,3,5,6-Tetrachloro-1,4-cyclohexanediol; 3-Chloro-2-hydroxymuconic semialdehyde; 1,2,3,4-Tetrachlorobenzene; cis-Chlorobenzene dihydrodiol; Tetrachlorocatechol; Tetrachloro-cis,cis-muconate; 2,3,5-Trichlorodienelactone; 2,3,5-Trichloromaleylacetate; 2,4-Dichloro-3-oxoadipate; Chloranil; 2,6-Dichloro-p-benzoquinone; 2,5-Dichloro-p-benzoquinone; 5-Chloro-2-hydroxy-p-benzoquinone

This pathway is Chlorocyclohexane and chlorobenzene degradation - Mycolicibacter virginiensis.
KEGG pathway mvm00361
Class: Metabolism > Xenobiotics biodegradation and metabolism

## Related pathways
* Citrate cycle (TCA cycle); Benzoate degradation; Glyoxylate and dicarboxylate metabolism
